L-arginine biosynthesis in Syntrophotalea carbinolica DSM 2380

Class: Amino-acid biosynthesis. Proteins placed by automatic annotation (unreviewed entries).

Sub-pathway: N(2)-acetyl-L-ornithine from L-glutamate
Step 4 of 4: acetylornithine transaminase (EC 2.6.1.11). Genes: argD (Pcar_2414, Q3A1V4)
  N(2)-acetyl-L-ornithine + 2-oxoglutarate = N-acetyl-L-glutamate 5-semialdehyde + L-glutamate [RHEA:18049]

Sub-pathway: carbamoyl phosphate from bicarbonate
Step 1 of 1: carbamoyl-phosphate synthase (glutamine-hydrolyzing) (EC 6.3.5.5); carbamoyl-phosphate synthase (ammonia) (EC 6.3.4.16). Genes: carB (Pcar_1612, Q3A451)
  hydrogencarbonate + L-glutamine + 2 ATP + H2O = carbamoyl phosphate + L-glutamate + 2 ADP + phosphate + 2 H(+) [RHEA:18633]
  hydrogencarbonate + NH4(+) + 2 ATP = carbamoyl phosphate + 2 ADP + phosphate + 2 H(+) [RHEA:18029]
